L-asparagine biosynthesis in Streptococcus minor

Class: Amino-acid biosynthesis. Proteins placed by automatic annotation (unreviewed entries).

Sub-pathway: L-asparagine from L-aspartate (ammonia route)
Step 1 of 1: aspartate--ammonia ligase (EC 6.3.1.1). Genes: asnA (EII38_07500, A0A3P1VA58)
  L-aspartate + NH4(+) + ATP = L-asparagine + AMP + diphosphate + H(+) [RHEA:11372]
